Clusters of the STRING functional association network
Organism: Aneurinibacillus aneurinilyticus ATCC 12856

GntR, C-terminal, and C4-dicarboxylate transport: ERI11390.1, ERI10677.1, ERI10587.1, ERI10588.1, ERI10589.1, ERI10590.1, ERI10609.1, ERI09555.1, ERI09381.1, ERI08602.1, ERI08123.1, ERI05886.1, ERI05571.1
GntR, C-terminal: ERI11390.1, ERI10677.1, ERI10609.1, ERI09555.1, ERI09381.1, ERI08602.1, ERI08123.1, ERI05886.1
Mixed, incl. C4-dicarboxylate transport, and TRAP transporter solute receptor DctP: ERI10587.1, ERI10588.1, ERI10589.1, ERI10590.1, ERI05571.1
Mixed, incl. TRAP transporter solute receptor DctP, and Putative zinc-finger: ERI07967.1, ERI07968.1, ERI07969.1, ERI07970.1, ERI07993.1
Mostly uncharacterized, incl. Antiporter activity, and YtcJ like: ERI10614.1, ERI10615.1, ERI10616.1, ERI10574.1, ERI10575.1, ERI10576.1, ERI10577.1, ERI10578.1, ERI10579.1, ERI10580.1, ERI10581.1, ERI10582.1, ERI10583.1, ERI10584.1, ERI07513.1, ERI07514.1, ERI07515.1, ERI07474.1
Mostly uncharacterized, incl. YtcJ like, and Aldehyde dehydrogenase NAD(P)-dependent: ERI10574.1, ERI10575.1, ERI10576.1, ERI10577.1, ERI10578.1, ERI10579.1, ERI10580.1, ERI10581.1, ERI10582.1, ERI10583.1, ERI10584.1
Mixed, incl. YtcJ like, and Aldehyde dehydrogenase NAD(P)-dependent: ERI10579.1, ERI10580.1, ERI10581.1, ERI10582.1, ERI10583.1
Uncharacterized: ERI10574.1, ERI10575.1, ERI10576.1, ERI10577.1, ERI10578.1
Mixed, incl. Na+/H+ antiporter NhaC, and Alkylhydroperoxidase AhpD core: ERI10614.1, ERI10615.1, ERI10616.1, ERI07513.1, ERI07514.1, ERI07515.1, ERI07474.1
Mixed, incl. Small multidrug resistance protein, and Major Facilitator Superfamily: ERI11467.1, ERI11468.1, ERI11469.1, ERI11470.1, ERI11369.1, ERI11370.1, ERI11371.1, ERI10714.1, ERI10715.1, ERI10458.1, ERI10472.1, ERI10473.1, ERI10381.1, ERI10382.1, ERI10383.1, ERI10365.1, ERI10366.1, ERI10367.1, ERI10368.1, ERI10369.1, ERI10370.1, ERI10371.1, ERI09546.1, ERI09547.1, ERI09548.1, ERI09549.1, ERI09550.1, ERI09551.1, ERI09552.1, ERI09426.1, ERI09388.1, ERI09390.1, ERI09314.1, ERI07502.1, ERI07503.1, ERI06645.1, ERI06646.1, ERI06647.1, ERI06209.1, ERI06210.1, ERI06211.1, ERI06021.1, ERI06022.1, ERI06023.1, ERI04617.1, ERI04618.1, ERI04619.1, ERI04620.1, ERI04622.1
Mixed, incl. Small multidrug resistance protein, and Helix-turn-helix, HxlR type: ERI11467.1, ERI11468.1, ERI11469.1, ERI11470.1, ERI10714.1, ERI10715.1, ERI10458.1, ERI10472.1, ERI10473.1, ERI09546.1, ERI09547.1, ERI09548.1, ERI09549.1, ERI09550.1, ERI09551.1, ERI09552.1, ERI09314.1, ERI07502.1, ERI07503.1, ERI06645.1, ERI06646.1, ERI06647.1, ERI06209.1, ERI06210.1, ERI06211.1, ERI06021.1, ERI06022.1, ERI06023.1, ERI04617.1, ERI04618.1, ERI04619.1, ERI04620.1, ERI04622.1
Mostly uncharacterized, incl. Helix-turn-helix, HxlR type, and OsmC/Ohr family: ERI11467.1, ERI11468.1, ERI11469.1, ERI11470.1, ERI10714.1, ERI10715.1, ERI10458.1, ERI10472.1, ERI10473.1, ERI09546.1, ERI09547.1, ERI09548.1, ERI09549.1, ERI09550.1, ERI09551.1, ERI09552.1, ERI09314.1, ERI07502.1, ERI07503.1
Mixed, incl. Transcription regulator Rrf2, and Helix-turn-helix, HxlR type: ERI10714.1, ERI10715.1, ERI09550.1, ERI09551.1, ERI09552.1, ERI09314.1
Mixed, incl. OsmC/Ohr family, and Ferric iron binding: ERI11467.1, ERI11468.1, ERI11469.1, ERI11470.1, ERI10458.1, ERI09546.1
Mixed, incl. Small multidrug resistance protein, and Double-strand break repair: ERI06645.1, ERI06646.1, ERI06647.1, ERI06209.1, ERI06210.1, ERI06211.1, ERI04617.1, ERI04618.1, ERI04619.1, ERI04620.1, ERI04622.1
Small Multidrug Resistance protein, and Double-strand break repair: ERI04617.1, ERI04618.1, ERI04619.1, ERI04620.1, ERI04622.1
Mixed, incl. Holliday junction helicase complex, and Regulation of DNA recombination: ERI10857.1, ruvA, ruvB, ERI09489.1, ERI09491.1, queA, tgt, ERI08871.1, ERI08873.1, ERI08874.1, dtd, ERI08851.1, ERI08852.1
Mostly uncharacterized, incl. Sugar transporter, conserved site, and Dienelactone hydrolase family: ERI11369.1, ERI11370.1, ERI11371.1, ERI10381.1, ERI10382.1, ERI10383.1, ERI10365.1, ERI10366.1, ERI10367.1, ERI10368.1, ERI10369.1, ERI10370.1, ERI10371.1, ERI09426.1, ERI09388.1, ERI09390.1
Mixed, incl. Holliday junction helicase complex, and Queuosine biosynthesis: ERI10857.1, ruvA, ruvB, ERI09489.1, ERI09491.1, queA, tgt
Mixed, incl. Dienelactone hydrolase family, and Lysin motif: ERI10365.1, ERI10366.1, ERI10367.1, ERI10368.1, ERI10369.1, ERI10370.1, ERI10371.1
Mixed, incl. Transmembrane secretion effector, and Sugar transporter, conserved site: ERI11369.1, ERI11370.1, ERI11371.1, ERI09426.1, ERI09388.1, ERI09390.1
Mostly uncharacterized, incl. Intramolecular transferase activity, transferring amino groups, and Sigma-54 interaction domain, ATP-binding site 2: ERI11359.1, ERI10340.1, ERI10341.1, ERI10342.1, ERI10343.1, ERI10344.1, ERI10345.1, ERI10346.1, ERI10347.1, ERI10348.1, ERI10349.1, menC-2, ERI10351.1, ERI09763.1, ERI09764.1, ERI09765.1, ERI09766.1, ERI09010.1, ERI09011.1, ERI09012.1, ERI09013.1, ERI08191.1, ERI08192.1, ERI08193.1, ERI08194.1, ERI08195.1, ERI08196.1, ERI06797.1, ERI06798.1
Mostly uncharacterized, incl. Lysine catabolic process, and Domain of unknown function DUF5698: ERI09010.1, ERI09011.1, ERI09012.1, ERI09013.1, ERI08191.1, ERI08192.1, ERI08193.1, ERI08194.1, ERI08195.1, ERI08196.1, ERI06797.1, ERI06798.1
Mixed, incl. Lysine catabolic process, and Domain of unknown function DUF5698: ERI09010.1, ERI09011.1, ERI09012.1, ERI09013.1, ERI06797.1, ERI06798.1
Mixed, incl. ArgE/DapE/ACY1/CPG2/YscS, conserved site, and PAS fold: ERI08191.1, ERI08192.1, ERI08193.1, ERI08194.1, ERI08195.1, ERI08196.1
Mostly uncharacterized, incl. AmhX-like, and Uncharacterized membrane protein YkvI: ERI10340.1, ERI10341.1, ERI10342.1, ERI10343.1, ERI10344.1, ERI10345.1, ERI10346.1, ERI10347.1, ERI10348.1, ERI10349.1, menC-2, ERI10351.1
Mixed, incl. glutamate-1-semialdehyde 2,1-aminomutase activity, and Helix_turn_helix, mercury resistance: ERI10340.1, ERI10341.1, ERI10342.1, ERI10343.1, ERI10344.1, ERI10345.1, ERI10346.1
Mixed, incl. AmhX-like, and Uncharacterized membrane protein YkvI: ERI10347.1, ERI10348.1, ERI10349.1, menC-2, ERI10351.1
Mixed, incl. Uncharacterised membrane protein YitT, and Domain of unknown function DUF418: ERI11833.1, ERI11834.1, ERI11752.1, ERI11753.1, ERI11754.1, ERI11733.1, ERI11734.1, ERI11735.1, crcB, crcB-2, ERI11694.1, ERI11695.1, ERI11449.1, ERI11450.1, ERI11451.1, ERI11353.1, ERI11354.1, ERI11355.1, ERI11144.1, ERI11146.1, ERI11120.1, ERI11121.1, ERI11022.1, ERI09495.1, ERI09496.1, ERI09497.1, ERI09056.1, ERI09057.1, ERI09101.1, ERI09103.1, ERI09104.1, ERI09105.1, ERI09106.1, ERI08638.1, ERI08639.1, ERI08582.1, ERI08583.1, ERI08237.1, ERI08238.1, ERI08239.1, ERI08240.1, ERI06250.1, ERI05963.1, ERI04401.1
Mixed, incl. Uncharacterised membrane protein YitT, and Fluoride transmembrane transport: ERI11833.1, ERI11834.1, ERI11752.1, ERI11753.1, ERI11754.1, crcB, crcB-2, ERI11694.1, ERI11695.1, ERI11449.1, ERI11450.1, ERI11451.1, ERI11144.1, ERI11146.1, ERI11022.1, ERI09495.1, ERI09496.1, ERI09497.1, ERI09056.1, ERI09057.1, ERI08638.1, ERI08639.1, ERI08582.1, ERI08583.1, ERI08237.1, ERI08238.1, ERI08239.1, ERI08240.1, ERI06250.1, ERI05963.1, ERI04401.1
Mixed, incl. Fluoride transmembrane transport, and Antiporter activity: ERI11833.1, ERI11834.1, ERI11752.1, ERI11753.1, ERI11754.1, crcB, crcB-2, ERI11694.1, ERI11695.1, ERI11449.1, ERI11450.1, ERI11451.1, ERI09495.1, ERI09496.1, ERI09497.1, ERI08638.1, ERI08639.1, ERI08582.1, ERI08583.1
Mostly uncharacterized, incl. Listeria monocytogenes entry into host cells, and BetI-type transcriptional repressor, C-terminal: ERI11833.1, ERI11834.1, ERI11752.1, ERI11753.1, ERI11754.1, ERI11449.1, ERI11450.1, ERI11451.1, ERI09495.1, ERI09496.1, ERI09497.1, ERI08638.1, ERI08639.1
Mixed, incl. Listeria monocytogenes entry into host cells, and BetI-type transcriptional repressor, C-terminal: ERI11752.1, ERI11753.1, ERI11754.1, ERI09495.1, ERI09496.1, ERI09497.1
Mixed, incl. Fluoride transmembrane transport, and Na+/H+ antiporter NhaC: crcB, crcB-2, ERI11694.1, ERI11695.1, ERI08582.1, ERI08583.1
Mixed, incl. Uncharacterised membrane protein YitT, and Response to pH: ERI11144.1, ERI11146.1, ERI11022.1, ERI09056.1, ERI09057.1, ERI08237.1, ERI08238.1, ERI08239.1, ERI08240.1, ERI06250.1, ERI05963.1, ERI04401.1
Uncharacterised membrane protein YitT: ERI11144.1, ERI11146.1, ERI11022.1, ERI06250.1, ERI05963.1, ERI04401.1
Mixed, incl. Regulation of DNA recombination, and RelA/SpoT: ERI08871.1, ERI08873.1, ERI08874.1, dtd, ERI08851.1, ERI08852.1
Mixed, incl. Domain of unknown function DUF418, and Nucleoside salvage: ERI11733.1, ERI11734.1, ERI11735.1, ERI11353.1, ERI11354.1, ERI11355.1, ERI11120.1, ERI11121.1, ERI09101.1, ERI09103.1, ERI09104.1, ERI09105.1, ERI09106.1
Mixed, incl. Domain of unknown function DUF418: ERI11733.1, ERI11734.1, ERI11735.1, ERI11120.1, ERI11121.1
Mixed, incl. Nucleoside salvage, and DNA-binding HTH domain, TetR-type, conserved site: ERI09101.1, ERI09103.1, ERI09104.1, ERI09105.1, ERI09106.1
